Organism: Citrus clementina
Source: MapMan bin assignment (PLAZA 5.0)

Coupled receptor (1):
LOC18033219

Heterotrimeric complex (10):
LOC18031928, LOC18034070, LOC18034254, LOC18034651, LOC18035123, LOC18037087, LOC18041103, LOC18047999, LOC18055552, LOC18055905

Regulator (1):
LOC18044539

MapMan bin: Multi-process regulation > G-protein-dependent signalling
Identifier: 27.9
Parent bin: Multi-process regulation
Child terms with annotated genes: Multi-process regulation > G-protein-dependent signalling > G-protein coupled receptor (GPCR) (1); Multi-process regulation > G-protein-dependent signalling > heterotrimeric G-protein complex (10); Multi-process regulation > G-protein-dependent signalling > G-protein signalling regulator (RGS1) (1)
